A KEGG organism pathway
Organism: Ptychodera flava (Eukaryotes > Animals > other Deuterostomes > Hemichordates)
Projected from a reference pathway through KEGG orthologs, so not all of it need apply to this organism.

Reaction sequence 1
1) trans,trans-Farnesyl diphosphate => Presqualene diphosphate. 2 trans,trans-Farnesyl diphosphate <=> Diphosphate + Presqualene diphosphate (R00702, EC 2.5.1.21). Catalysed by farnesyl-diphosphate farnesyltransferase: 139116131.
2) Presqualene diphosphate => Squalene. Presqualene diphosphate + NADPH + H+ <=> Diphosphate + Squalene + NADP+ (R02872, EC 2.5.1.21). Catalysed by farnesyl-diphosphate farnesyltransferase: 139116131.
3) Squalene => (S)-2,3-Epoxysqualene. Squalene + Oxygen + [Reduced NADPH---hemoprotein reductase] <=> (S)-2,3-Epoxysqualene + [Oxidized NADPH---hemoprotein reductase] + H2O (R02874, EC 1.14.14.17). Catalysed by squalene monooxygenase: 139133908.
4) (S)-2,3-Epoxysqualene <=> Lanosterol (R03199, EC 5.4.99.7). Catalysed by lanosterol synthase: 139140618.
5) Lanosterol => 4,4-Dimethyl-5alpha-cholesta-8,14,24-trien-3beta-ol. Lanosterol + 3 [Reduced NADPH---hemoprotein reductase] + 3 Oxygen <=> 4,4-Dimethyl-5alpha-cholesta-8,14,24-trien-3beta-ol + Formate + 3 [Oxidized NADPH---hemoprotein reductase] + 4 H2O (R05640, EC 1.14.14.154). Catalysed by sterol 14alpha-demethylase: 139140619.
6) 4,4-Dimethyl-5alpha-cholesta-8,14,24-trien-3beta-ol => 14-Demethyllanosterol. 14-Demethyllanosterol + NADP+ <=> 4,4-Dimethyl-5alpha-cholesta-8,14,24-trien-3beta-ol + NADPH + H+ (R05639, EC 1.3.1.70). Catalysed by Delta14-sterol reductase: 139132240, 139132584; Delta14-sterol reductase (lamin-B receptor): 139144306.
7) 14-Demethyllanosterol => 4alpha-Methylzymosterol-4-carboxylate. 14-Demethyllanosterol + 6 Ferrocytochrome b5 + 3 Oxygen + 6 H+ <=> 4alpha-Methylzymosterol-4-carboxylate + 6 Ferricytochrome b5 + 4 H2O (R07509, EC 1.14.18.9). Catalysed by methylsterol monooxygenase: 139127593, 139127600, 139128547, 139128694.
8) 4alpha-Methylzymosterol-4-carboxylate => 3-Keto-4-methylzymosterol. 4alpha-Methylzymosterol-4-carboxylate + NADP+ <=> 3-Keto-4-methylzymosterol + NADPH + H+ + CO2 (R07494, EC 1.1.1.170). Catalysed by sterol-4alpha-carboxylate 3-dehydrogenase (decarboxylating): 139131125.
9) 3-Keto-4-methylzymosterol => 4alpha-Methylzymosterol. 3-Keto-4-methylzymosterol + NADPH + H+ <=> 4alpha-Methylzymosterol + NADP+ (R07495, EC 1.1.1.270). Catalysed by 17beta-estradiol 17-dehydrogenase / 3beta-hydroxysteroid 3-dehydrogenase: 139114214, 139128348.
10) 4alpha-Methylzymosterol => 4alpha-Carboxy-5alpha-cholesta-8,24-dien-3beta-ol. 4alpha-Methylzymosterol + 6 Ferrocytochrome b5 + 3 Oxygen + 6 H+ <=> 4alpha-Carboxy-5alpha-cholesta-8,24-dien-3beta-ol + 6 Ferricytochrome b5 + 4 H2O (R12403, EC 1.14.18.9). Catalysed by methylsterol monooxygenase: 139127593, 139127600, 139128547, 139128694.
11) 4alpha-Carboxy-5alpha-cholesta-8,24-dien-3beta-ol => Zymosterone. 4alpha-Carboxy-5alpha-cholesta-8,24-dien-3beta-ol + NADP+ <=> Zymosterone + NADPH + H+ + CO2 (R12404, EC 1.1.1.170). Catalysed by sterol-4alpha-carboxylate 3-dehydrogenase (decarboxylating): 139131125.
12) Zymosterone => Zymosterol. Zymosterone + NADPH + H+ <=> Zymosterol + NADP+ (R12405, EC 1.1.1.270). Catalysed by 17beta-estradiol 17-dehydrogenase / 3beta-hydroxysteroid 3-dehydrogenase: 139114214, 139128348.
13) Zymosterol <=> 5alpha-Cholest-8-en-3beta-ol. Zymosterol + NADPH + H+ <=> 5alpha-Cholest-8-en-3beta-ol + NADP+ (R07498, EC 1.3.1.72). Catalysed by Delta24-sterol reductase: 139139377.
14) 5alpha-Cholest-8-en-3beta-ol => Lathosterol. Lathosterol <=> 5alpha-Cholest-8-en-3beta-ol (R03353, EC 5.3.3.5). Catalysed by cholestenol Delta-isomerase: 139135440.
15) Lathosterol => 7-Dehydrocholesterol. Lathosterol + 2 Ferrocytochrome b5 + Oxygen + 2 H+ <=> 7-Dehydrocholesterol + 2 Ferricytochrome b5 + 2 H2O (R07215, EC 1.14.19.20). Catalysed by Delta7-sterol 5-desaturase: 139123143, 139126047.
16) 7-Dehydrocholesterol => Cholesterol. Cholesterol + NAD+ <=> 7-Dehydrocholesterol + NADH + H+ (R01451, EC 1.3.1.21). Catalysed by 7-dehydrocholesterol reductase: 139151070, 139151071. Alternatively: Cholesterol + NADP+ <=> 7-Dehydrocholesterol + NADPH + H+ (R01456, EC 1.3.1.21). Catalysed by 7-dehydrocholesterol reductase: 139151070, 139151071.

Further reactions
- Obtusifoliol => 4alpha-Methyl-5alpha-ergosta-8,14,24(28)-trien-3beta-ol. Obtusifoliol + 3 [Reduced NADPH---hemoprotein reductase] + 3 Oxygen <=> 4alpha-Methyl-5alpha-ergosta-8,14,24(28)-trien-3beta-ol + Formate + 3 [Oxidized NADPH---hemoprotein reductase] + 4 H2O (R05731, EC 1.14.14.154). Catalysed by sterol 14alpha-demethylase: 139140619.
- 4alpha-Methyl-5alpha-ergosta-8,14,24(28)-trien-3beta-ol => 4alpha-Methylfecosterol. 4alpha-Methyl-5alpha-ergosta-8,14,24(28)-trien-3beta-ol + NADPH + H+ <=> 4alpha-Methylfecosterol + NADP+ (R07483, EC 1.3.1.70). Catalysed by Delta14-sterol reductase: 139132240, 139132584.
- 4alpha-Methylfecosterol <=> 24-Methylenelophenol (R07484, EC 5.3.3.5). Catalysed by cholestenol Delta-isomerase: 139135440.
- Delta7-Avenasterol => 5-Dehydroavenasterol. Delta7-Avenasterol + 2 Ferrocytochrome b5 + Oxygen + 2 H+ <=> 5-Dehydroavenasterol + 2 Ferricytochrome b5 + 2 H2O (R07486, EC 1.14.19.20). Catalysed by Delta7-sterol 5-desaturase: 139123143, 139126047.
- 5-Dehydroavenasterol <=> Isofucosterol (R07487, EC 1.3.1.21). Catalysed by 7-dehydrocholesterol reductase: 139151070, 139151071.
- Isofucosterol => beta-Sitosterol. Isofucosterol + NADPH + H+ <=> beta-Sitosterol + NADP+ (R07488, EC 1.3.1.-). Catalysed by Delta24-sterol reductase: 139139377.
- Episterol => 5-Dehydroepisterol. Episterol + 2 Ferrocytochrome b5 + Oxygen + 2 H+ <=> 5-Dehydroepisterol + 2 Ferricytochrome b5 + 2 H2O (R07491, EC 1.14.19.20). Catalysed by Delta7-sterol 5-desaturase: 139123143, 139126047.
- 5-Dehydroepisterol <=> 24-Methylenecholesterol (R07492, EC 1.3.1.21). Catalysed by 7-dehydrocholesterol reductase: 139151070, 139151071.
- 24-Methylenecholesterol => Campesterol. 24-Methylenecholesterol + NADPH + H+ <=> Campesterol + NADP+ (R07493, EC 1.3.1.-). Catalysed by Delta24-sterol reductase: 139139377.
- Calcidiol => Calcitriol. Calcidiol + 2 Reduced adrenal ferredoxin + 2 H+ + Oxygen <=> Calcitriol + Oxidized adrenal ferredoxin + H2O (R03610, EC 1.14.15.18). Catalysed by calcidiol 1-monooxygenase (25-hydroxyvitamin D3 1alpha-hydroxylase): 139140609, 139149513, 139149514.
- Episterol => 5,7,24(28)-Ergostatrienol. Episterol + 2 Ferrocytochrome b5 + Oxygen + 2 H+ <=> 5,7,24(28)-Ergostatrienol + 2 Ferricytochrome b5 + 2 H2O (R07505). Catalysed by Delta7-sterol 5-desaturase: 139123143, 139126047.
- 24-Methylenecholesterol => 24-epi-Campesterol. 24-Methylenecholesterol + NADPH + H+ <=> 24-epi-Campesterol + NADP+ (R11096, EC 1.3.1.-). Catalysed by Delta24-sterol reductase: 139139377.
- Lanosterol <=> 24,25-Dihydrolanosterol. Lanosterol + NADPH + H+ <=> 24,25-Dihydrolanosterol + NADP+ (R03689, EC 1.3.1.72). Catalysed by Delta24-sterol reductase: 139139377.
- Lanosterol => 4,4-Dimethyl-5alpha-cholesta-8,14,24-trien-3beta-ol. Lanosterol + 6 Reduced ferredoxin + 6 H+ + 3 Oxygen <=> 4,4-Dimethyl-5alpha-cholesta-8,14,24-trien-3beta-ol + Formate + 6 Oxidized ferredoxin + 4 H2O (R12323, EC 1.14.15.36). Catalysed by sterol 14alpha-demethylase: 139140619.
- 14-Demethyllanosterol <=> 4,4-Dimethyl-5alpha-cholesta-8-en-3beta-ol. 14-Demethyllanosterol + NADPH + H+ <=> 4,4-Dimethyl-5alpha-cholesta-8-en-3beta-ol + NADP+ (R07499, EC 1.3.1.72). Catalysed by Delta24-sterol reductase: 139139377.
- Zymosterol <=> 5alpha-Cholesta-7,24-dien-3beta-ol (R04804, EC 5.3.3.5). Catalysed by cholestenol Delta-isomerase: 139135440.
- 7-Dehydrodesmosterol <=> 7-Dehydrocholesterol. 7-Dehydrodesmosterol + NADPH + H+ <=> 7-Dehydrocholesterol + NADP+ (R07507, EC 1.3.1.72). Catalysed by Delta24-sterol reductase: 139139377.
- Lathosterol <=> 5alpha-Cholesta-7,24-dien-3beta-ol. Lathosterol + NADP+ <=> 5alpha-Cholesta-7,24-dien-3beta-ol + NADPH + H+ (R05703, EC 1.3.1.72). Catalysed by Delta24-sterol reductase: 139139377.
- Cholesterol <=> Desmosterol. Cholesterol + NADP+ <=> Desmosterol + H+ + NADPH (R01457, EC 1.3.1.72). Catalysed by Delta24-sterol reductase: 139139377.
- Cholesterol <=> Cholesterol ester. Acyl-CoA + Cholesterol <=> CoA + Cholesterol ester (R01461, EC 2.3.1.26). Catalysed by sterol O-acyltransferase: 139141041.
- Cholesterol ester => Cholesterol. Cholesterol ester + H2O <=> Cholesterol + Fatty acid (R01462, EC 3.1.1.13). Catalysed by lysosomal acid lipase/cholesteryl ester hydrolase: 139114351, 139123225, 139123226.
- Calcidiol => Secalciferol. Calcidiol + 2 Reduced adrenal ferredoxin + 2 H+ + Oxygen <=> Secalciferol + 2 Oxidized adrenal ferredoxin + H2O (R09516, EC 1.14.15.16). Catalysed by vitamin D3 24-hydroxylase: 139120265, 139120332, 139122824, 139135229, 139138557, 139149511, 139151394, 139151794.
- Calcitriol => Calcitetrol. Calcitriol + 2 Reduced adrenal ferredoxin + 2 H+ + Oxygen <=> Calcitetrol + 2 Oxidized adrenal ferredoxin + H2O (R09515, EC 1.14.15.16). Catalysed by vitamin D3 24-hydroxylase: 139120265, 139120332, 139122824, 139135229, 139138557, 139149511, 139151394, 139151794.

Name of this pathway: Steroid biosynthesis - Ptychodera flava
KEGG pathway pfll00100
Class: Metabolism > Lipid metabolism

Modules complete in this genome
- Cholesterol biosynthesis, FPP => cholesterol (M00101)
